Pathway: Naphthalene degradation - Pseudorhodobacter turbinis
KEGG pathway pseb00626
Organism: Pseudorhodobacter turbinis (Prokaryotes > Bacteria > Alphaproteobacteria > Pseudorhodobacter)
Derived from the reference map by orthology, which does not show that the pathway is active here.
Class: Metabolism > Xenobiotics biodegradation and metabolism

[Reactions]
* 1-Hydroxymethylnaphthalene => 1-Naphthaldehyde. 1-Hydroxymethylnaphthalene + NAD+ <=> 1-Naphthaldehyde + NADH + H+ (R06917, EC 1.1.1.1). Catalysed by S-(hydroxymethyl)glutathione dehydrogenase / alcohol dehydrogenase: EOK75_15560, EOK75_07340.
* (2-Naphthyl)methanol => 2-Naphthaldehyde. (2-Naphthyl)methanol + NAD+ <=> 2-Naphthaldehyde + NADH + H+ (R06927, EC 1.1.1.1). Catalysed by S-(hydroxymethyl)glutathione dehydrogenase / alcohol dehydrogenase: EOK75_15560, EOK75_07340.
